Organism: Prosthecobacter gellanilyticus. Proteins placed by automatic annotation (unreviewed entries).

Sub-pathway: heme O from protoheme
Step 1 of 1: heme o synthase (EC 2.5.1.141). Genes: ctaB (BGE01nite_34970, A0A512MBV8)
  heme b + (2E,6E)-farnesyl diphosphate + H2O = Fe(II)-heme o + diphosphate [RHEA:28070]

Pathway: heme O biosynthesis (porphyrin-containing compound metabolism) in Prosthecobacter gellanilyticus.
